# Amino acid metabolism > degradation > gamma-aminobutyrate (GABA) > gamma-aminobutyric acid pyruvate transaminase

Organism: Arabidopsis thaliana
Source: MapMan bin assignment (PLAZA 5.0)

Genes assigned to this bin (1):
- POP2 (Pyridoxal phosphate (PLP)-dependent transferases superfamily protein)

Identifier: 4.2.2.1
Parent bin: Amino acid metabolism > degradation > gamma-aminobutyrate (GABA)
